Pyruvate metabolism - Rhizobium indicum
KEGG pathway rii00620
Organism: Rhizobium indicum (Prokaryotes > Bacteria > Alphaproteobacteria > Rhizobium)
The steps and any description are KEGG's general ones. This genome's genes are matched to them by orthology.
Class: Metabolism > Carbohydrate metabolism

Pyruvate oxidation, pyruvate => acetyl-CoA (module M00307, complete in this genome)
Step 1: Pyruvate + Thiamin diphosphate => 2-(alpha-Hydroxyethyl)thiamine diphosphate. Pyruvate + Thiamin diphosphate <=> 2-(alpha-Hydroxyethyl)thiamine diphosphate + CO2 (R00014, EC 1.2.4.1). Catalysed by pyruvate dehydrogenase E1 component subunit alpha: pdhA (FFM53_002305); pyruvate dehydrogenase E1 component subunit beta: FFM53_002300.
Step 2: 2-(alpha-Hydroxyethyl)thiamine diphosphate + Enzyme N6-(lipoyl)lysine <=> [Dihydrolipoyllysine-residue acetyltransferase] S-acetyldihydrolipoyllysine + Thiamin diphosphate (R03270, EC 1.2.4.1). Catalysed by pyruvate dehydrogenase E1 component subunit alpha: pdhA; pyruvate dehydrogenase E1 component subunit beta: FFM53_002300.
Step 3: [Dihydrolipoyllysine-residue acetyltransferase] S-acetyldihydrolipoyllysine <=> Acetyl-CoA + Enzyme N6-(dihydrolipoyl)lysine. Acetyl-CoA + Enzyme N6-(dihydrolipoyl)lysine <=> CoA + [Dihydrolipoyllysine-residue acetyltransferase] S-acetyldihydrolipoyllysine (R02569, EC 2.3.1.12). Catalysed by pyruvate dehydrogenase E2 component (dihydrolipoyllysine-residue acetyltransferase): FFM53_002295.
- Alternative to steps 1-3: Pyruvate => Acetyl-CoA. Pyruvate + CoA + NAD+ <=> Acetyl-CoA + CO2 + NADH + H+ (R00209, EC 1.2.1.104). Catalysed by pyruvate dehydrogenase E1 component subunit alpha: pdhA; pyruvate dehydrogenase E1 component subunit beta: FFM53_002300; dihydrolipoyl dehydrogenase: lpdA (FFM53_002280), FFM53_014870, lpdA (FFM53_035465); pyruvate dehydrogenase E2 component (dihydrolipoyllysine-residue acetyltransferase): FFM53_002295.
Step 4: Enzyme N6-(dihydrolipoyl)lysine <=> Enzyme N6-(lipoyl)lysine. Enzyme N6-(dihydrolipoyl)lysine + NAD+ <=> Enzyme N6-(lipoyl)lysine + NADH + H+ (R07618, EC 1.8.1.4). Catalysed by dihydrolipoyl dehydrogenase: lpdA, FFM53_014870.

CAM (Crassulacean acid metabolism), dark (module M00168, complete in this genome)
Step 1: Phosphoenolpyruvate + CO2 => Oxaloacetate. Orthophosphate + Oxaloacetate <=> H2O + Phosphoenolpyruvate + CO2 (R00345, EC 4.1.1.31). Catalysed by phosphoenolpyruvate carboxylase: ppc (FFM53_034550).
Step 2: Oxaloacetate <=> (S)-Malate. (S)-Malate + NAD+ <=> Oxaloacetate + NADH + H+ (R00342, EC 1.1.1.37). Catalysed by malate dehydrogenase: mdh (FFM53_014820).

CAM (Crassulacean acid metabolism), light (module M00169, complete in this genome)
Step 1: (S)-Malate <=> Pyruvate + CO2. (S)-Malate + NADP+ <=> Pyruvate + CO2 + NADPH + H+ (R00216, EC 1.1.1.40). Catalysed by malate dehydrogenase (oxaloacetate-decarboxylating)(NADP+): FFM53_000175, FFM53_011210.
Step 2: Pyruvate <=> Phosphoenolpyruvate. ATP + Pyruvate + Orthophosphate <=> AMP + Phosphoenolpyruvate + Diphosphate (R00206, EC 2.7.9.1). Catalysed by pyruvate, orthophosphate dikinase: FFM53_007810.

Further reactions
- Acetyl phosphate <=> Acetate. ATP + Acetate <=> ADP + Acetyl phosphate (R00315, EC 2.7.2.1). Catalysed by acetate kinase: FFM53_017490.
- Phosphoenolpyruvate => Pyruvate. ATP + Pyruvate <=> ADP + Phosphoenolpyruvate (R00200, EC 2.7.1.40). Catalysed by pyruvate kinase: pyk (FFM53_016895).
- Acetyl phosphate => Acetate. Acetyl phosphate + H2O <=> Acetate + Orthophosphate (R00317, EC 3.6.1.7). Catalysed by acylphosphatase: FFM53_000085.
- Acetate <=> Acetyl adenylate. ATP + Acetate <=> Diphosphate + Acetyl adenylate (R00316, EC 6.2.1.1). Catalysed by acetyl-CoA synthetase: acs (FFM53_013400), FFM53_015555, acs (FFM53_032730).
- Acetyl adenylate <=> Acetyl-CoA. Acetyl adenylate + CoA <=> AMP + Acetyl-CoA (R00236, EC 6.2.1.1). Catalysed by acetyl-CoA synthetase: acs, FFM53_015555.
- Acetyl-CoA => Acetoacetyl-CoA. 2 Acetyl-CoA <=> CoA + Acetoacetyl-CoA (R00238, EC 2.3.1.9). Catalysed by acetyl-CoA C-acetyltransferase: FFM53_010245, FFM53_013885, FFM53_024735, FFM53_035440.
- Acetyl-CoA => (S)-Malate. (S)-Malate + CoA <=> Acetyl-CoA + H2O + Glyoxylate (R00472, EC 2.3.3.9). Catalysed by malate synthase: FFM53_013055.
- Pyruvate => Oxaloacetate. ATP + Pyruvate + HCO3- <=> ADP + Orthophosphate + Oxaloacetate (R00344, EC 6.4.1.1). Catalysed by pyruvate carboxylase: pyc (FFM53_013800).
- Acetyl-CoA => Malonyl-CoA. ATP + Acetyl-CoA + HCO3- <=> ADP + Orthophosphate + Malonyl-CoA (R00742, EC 6.4.1.2). Catalysed by acetyl-CoA carboxylase, biotin carboxylase subunit: accC (FFM53_002730), FFM53_028295, accC (FFM53_036150); acetyl-CoA carboxylase carboxyl transferase subunit alpha: FFM53_015265; acetyl-CoA carboxylase carboxyl transferase subunit beta: FFM53_013210; acetyl-CoA carboxylase biotin carboxyl carrier protein: FFM53_002725, FFM53_028300, FFM53_036155.
- Acetyl-CoA <=> Acetate. Acetyl-CoA + Propanoate <=> Acetate + Propanoyl-CoA (R00928, EC 2.8.3.1). Catalysed by propionate CoA-transferase: FFM53_003660, FFM53_026470, FFM53_032740.
- Acetyl-CoA => alpha-Isopropylmalate. alpha-Isopropylmalate + CoA <=> Acetyl-CoA + 3-Methyl-2-oxobutanoic acid + H2O (R01213, EC 2.3.3.13). Catalysed by 2-isopropylmalate synthase: FFM53_005320, leuA (FFM53_019500).
- (R)-Lactate => Pyruvate. (R)-Lactate + 2 Ferricytochrome c <=> Pyruvate + 2 Ferrocytochrome c + 2 H+ (R00197, EC 1.1.2.4). Catalysed by D-lactate dehydrogenase (cytochrome): FFM53_021100.
- Oxaloacetate <=> Phosphoenolpyruvate. ATP + Oxaloacetate <=> ADP + Phosphoenolpyruvate + CO2 (R00341, EC 4.1.1.49). Catalysed by phosphoenolpyruvate carboxykinase (ATP): FFM53_013140.
- Phosphoenolpyruvate => Pyruvate. Nucleoside triphosphate + Pyruvate <=> NDP + Phosphoenolpyruvate (R02320, EC 2.7.1.40). Catalysed by pyruvate kinase: pyk.
- (S)-Malate <=> Fumarate. (S)-Malate <=> Fumarate + H2O (R01082, EC 4.2.1.2). Catalysed by fumarate hydratase, class I: FFM53_000045; fumarate hydratase, class II: fumC (FFM53_000055).
- (S)-Lactate => Pyruvate. (S)-Lactate + 2 Ferricytochrome c <=> Pyruvate + 2 Ferrocytochrome c + 2 H+ (R00196, EC 1.1.2.3). Catalysed by L-lactate dehydrogenase (cytochrome): FFM53_002835, FFM53_011015, FFM53_019150.
- Ethanol <=> Acetaldehyde. Ethanol + NADP+ <=> Acetaldehyde + NADPH + H+ (R00746, EC 1.1.1.2). Catalysed by alcohol dehydrogenase (NADP+): FFM53_021835.
- Acetaldehyde <=> Acetate. Acetaldehyde + NAD+ + H2O <=> Acetate + NADH + H+ (R00710, EC 1.2.1.3). Catalysed by aldehyde dehydrogenase (NAD+): FFM53_024295, FFM53_027205.
- Acetaldehyde <=> Acetate. Acetaldehyde + NADP+ + H2O <=> Acetate + NADPH + H+ (R00711, EC 1.2.1.-). Catalysed by aldehyde dehydrogenase: FFM53_015835.
- Ethanol <=> Acetaldehyde. Ethanol + NAD+ <=> Acetaldehyde + NADH + H+ (R00754, EC 1.1.1.1). Catalysed by alcohol dehydrogenase: FFM53_006445; S-(hydroxymethyl)glutathione dehydrogenase / alcohol dehydrogenase: FFM53_027565; alcohol dehydrogenase, propanol-preferring: FFM53_006445, FFM53_011740.
- (R)-S-Lactoylglutathione => (R)-Lactate. (R)-S-Lactoylglutathione + H2O <=> Glutathione + (R)-Lactate (R01736, EC 3.1.2.6). Catalysed by hydroxyacylglutathione hydrolase: gloB (FFM53_015350), FFM53_019770.
- (R)-Lactaldehyde <=> Methylglyoxal. (R)-Lactaldehyde + NAD+ <=> Methylglyoxal + NADH + H+ (R02527, EC 1.1.1.79). Catalysed by glyoxylate/hydroxypyruvate reductase: FFM53_012340, FFM53_027195.
- (R)-S-Lactoylglutathione <=> Methylglyoxal. (R)-S-Lactoylglutathione <=> Glutathione + Methylglyoxal (R02530, EC 4.4.1.5). Catalysed by lactoylglutathione lyase: gloA (FFM53_002580), FFM53_010675, FFM53_016350, FFM53_030855.

Compounds on the reference map, across all species
Pyruvate; Acetyl-CoA; Acetate; Oxaloacetate; Succinate; Formate; Thiamin diphosphate; Phosphoenolpyruvate; Malonyl-CoA; Acetaldehyde; Fumarate; (S)-Malate; (S)-Lactate; Acetyl phosphate; (R)-Lactate; Acetoacetyl-CoA; (S)-Lactaldehyde; Ethanol; Methylglyoxal; (R)-Lactaldehyde; (R)-2-Hydroxybutane-1,2,4-tricarboxylate; (R)-2-Ethylmalate; alpha-Isopropylmalate; Acetylenedicarboxylate; (R)-S-Lactoylglutathione; 2-Hydroxyethylenedicarboxylate; 2-(alpha-Hydroxyethyl)thiamine diphosphate; Acetyl adenylate; 2-Propylmalate; Enzyme N6-(lipoyl)lysine; Enzyme N6-(dihydrolipoyl)lysine; [Dihydrolipoyllysine-residue acetyltransferase] S-acetyldihydrolipoyllysine

Modules complete in this genome
- CAM (Crassulacean acid metabolism), dark (M00168)
- Pyruvate oxidation, pyruvate => acetyl-CoA (M00307)
- CAM (Crassulacean acid metabolism), light (M00169)

Related pathways
- Glycolysis / Gluconeogenesis; Citrate cycle (TCA cycle); Fatty acid biosynthesis; Alanine, aspartate and glutamate metabolism; Glycine, serine and threonine metabolism; Valine, leucine and isoleucine biosynthesis; Lysine biosynthesis; Glyoxylate and dicarboxylate metabolism; Propanoate metabolism; Butanoate metabolism; Nicotinate and nicotinamide metabolism
